Nucleotide excision repair - Asaia bogorensis
KEGG pathway abg03420
Organism: Asaia bogorensis (Prokaryotes > Bacteria > Alphaproteobacteria > Asaia)
Genes are placed on KEGG's reference pathway by orthology. The organism may not use every step.
Class: Genetic Information Processing > Replication and repair

Genes:
* mfd (Asbog_01140): DNA helicase transcription-repair coupling factor [K03723; EC 5.6.2.4]
* uvrA (Asbog_02553): excinuclease ABC subunit A UvrA [K03701]
* uvrB (Asbog_01825): excinuclease ABC subunit B [K03702]
* uvrC (Asbog_01223): excinuclease ABC subunit C UvrC [K03703]
* Asbog_01457: DNA helicase II UvrD/Rep [K03657; EC 5.6.2.4]
* polA (Asbog_00825): DNA polymerase I [K02335; EC 2.7.7.7]
* Asbog_01011: DNA ligase [K01972; EC 6.5.1.2]
